One subsystem of Roseitalea-porphyridii (paromita98/RECONSTRUCTION-OF-GENOME-SCALE-METABOLIC-MODEL), a genome-scale metabolic model of Roseitalea porphyridii: 39 reactions and 12 genes.

- D-Glucose + ATP -> H+ + ADP + D-glucose-6-phosphate in the cytosol. ATP:D-glucose 6-phosphotransferase (EC 2.7.1.1, 2.7.1.2), encoded by NZ_CP036532_1_269637_268708.
- D-glucose-6-phosphate <-> D-fructose-6-phosphate in the cytosol. D-glucose-6-phosphate aldose-ketose-isomerase (EC 5.3.1.9), encoded by NZ_CP036532_1_778267_776726.
- D-fructose-6-phosphate + Glyceraldehyde3-phosphate <-> D-Xylulose5-phosphate + D-Erythrose4-phosphate in the cytosol. D-Fructose 6-phosphate:D-glyceraldehyde-3-phosphate glycolaldehyde transferase (EC 2.2.1.1), encoded by NZ_CP036532_1_2956097_2954160.
- D-Ribulose5-phosphate <-> D-Xylulose5-phosphate in the cytosol. D-Ribulose-5-phosphate 3-epimerase (EC 5.1.3.1), encoded by NZ_CP036532_1_2111426_2112076.
- Phosphate + D-Xylulose5-phosphate -> H2O + Acetylphosphate + Glyceraldehyde3-phosphate in the cytosol. D-Xylulose 5-phosphate D-glyceraldehyde-3-phosphate-lyase (adding phosphate; acetyl-phosphate-forming) (EC 4.1.2.9), no gene assigned.
- Phosphate + NAD + Glyceraldehyde3-phosphate <-> H+ + NADH + 1,3-Bisphospho-D-glycerate in the cytosol. D-Glyceraldehyde-3-phosphate:NAD+ oxidoreductase(phosphorylating) (EC 1.2.1.12), encoded by NZ_CP036532_1_2954053_2953058.
- 3-Phosphoglycerate + ATP <-> ADP + 1,3-Bisphospho-D-glycerate in the cytosol. ATP:3-phospho-D-glycerate 1-phosphotransferase (EC 2.7.2.3), encoded by NZ_CP036532_1_2951948_2950764.
- Glyceraldehyde3-phosphate + Sedoheptulose7-phosphate <-> ribose-5-phosphate + D-Xylulose5-phosphate in the cytosol. Sedoheptulose-7-phosphate:D-glyceraldehyde-3-phosphate glycolaldehyde transferase (EC 2.2.1.1), encoded by NZ_CP036532_1_2956097_2954160.
- ribose-5-phosphate <-> D-Ribulose5-phosphate in the cytosol. D-ribose-5-phosphate aldose-ketose-isomerase (EC 5.3.1.6), no gene assigned.
- alpha-D-Ribose 5-phosphate <-> D-Ribulose5-phosphate in the cytosol. D-ribose-5-phosphate aldose-ketose-isomerase (EC 5.3.1.6), no gene assigned.
- ribose-5-phosphate + Aminofructose 6-phosphate <-> Sedoheptulose7-phosphate + Iminoerythrose 4-phosphate in the cytosol. sedoheptulose-7-phosphate:D-glyceraldehyde-3-phosphate glycolaldehydetransferase (EC 2.2.1.1), encoded by NZ_CP036532_1_2956097_2954160.
- Glyceraldehyde3-phosphate + Sedoheptulose7-phosphate <-> D-fructose-6-phosphate + D-Erythrose4-phosphate in the cytosol. sedoheptulose-7-phosphate:D-glyceraldehyde-3-phosphate glyceronetransferase (EC 2.2.1.2), encoded by NZ_CP036532_1_3389659_3390306.
- beta-D-Glucose 6-phosphate <-> D-fructose-6-phosphate in the cytosol. beta-D-Glucose 6-phosphate ketol-isomerase (EC 5.3.1.9), encoded by NZ_CP036532_1_778267_776726.
- Glyceraldehyde3-phosphate + 6-O-phosphonato-beta-D-fructofuranose <-> D-Xylulose5-phosphate + D-Erythrose4-phosphate in the cytosol. beta-D-Fructose 6-phosphate:D-glyceraldehyde-3-phosphate glycolaldehyde transferase (EC 2.2.1.1), encoded by NZ_CP036532_1_2956097_2954160.
- TPP + D-Xylulose5-phosphate <-> Glyceraldehyde3-phosphate + 2-(1,2-Dihydroxyethyl)-TPP in the cytosol. D-xylulose-5-phosphate:thiamin diphosphate glycolaldehydetransferase (EC 2.2.1.1), encoded by NZ_CP036532_1_2956097_2954160.
- Glyceraldehyde3-phosphate + Sedoheptulose7-phosphate <-> D-Xylulose5-phosphate + alpha-D-Ribose 5-phosphate in the cytosol. Sedoheptulose-7-phosphate:D-glyceraldehyde-3-phosphate glycolaldehyde transferase (EC 2.2.1.1), encoded by NZ_CP036532_1_2956097_2954160.
- Aminofructose 6-phosphate + alpha-D-Ribose 5-phosphate <-> Sedoheptulose7-phosphate + Iminoerythrose 4-phosphate in the cytosol. sedoheptulose-7-phosphate:D-glyceraldehyde-3-phosphate glycolaldehydetransferase (EC 2.2.1.1), encoded by NZ_CP036532_1_2956097_2954160.
- TPP + Sedoheptulose7-phosphate <-> ribose-5-phosphate + 2-(1,2-Dihydroxyethyl)-TPP in the cytosol. D-Sedoheptulose-7-phosphate:thiamin diphosphate glycolaldehydetransferase (EC 2.2.1.1), encoded by NZ_CP036532_1_2956097_2954160.
- TPP + Sedoheptulose7-phosphate <-> 2-(1,2-Dihydroxyethyl)-TPP + alpha-D-Ribose 5-phosphate in the cytosol. D-Sedoheptulose-7-phosphate:thiamin diphosphate glycolaldehydetransferase (EC 2.2.1.1), encoded by NZ_CP036532_1_2956097_2954160.
- ATP + Acetate <-> ADP + Acetylphosphate in the cytosol. ATP:acetate phosphotransferase (EC 2.7.2.15, 2.7.2.1), encoded by NZ_CP036532_1_2401420_2402550.
- D-glucose-6-phosphate <-> beta-D-Glucose 6-phosphate in the cytosol. alpha-D-Glucose 6-phosphate ketol-isomerase (EC 5.3.1.9), encoded by NZ_CP036532_1_778267_776726.
- 2-Phospho-D-glycerate <-> H2O + Phosphoenolpyruvate in the cytosol. 2-phospho-D-glycerate hydro-lyase (phosphoenolpyruvate-forming) (EC 4.2.1.11), encoded by NZ_CP036532_1_1805867_1807093.
- H+ + ADP + Phosphoenolpyruvate -> Pyruvate + ATP in the cytosol. ATP:pyruvate 2-O-phosphotransferase (EC 2.7.1.40), encoded by NZ_CP036532_1_2995256_2993856.
- NAD + L-Lactate <-> H+ + Pyruvate + NADH in the cytosol. (S)-Lactate:NAD+ oxidoreductase (EC 1.1.1.27), encoded by NZ_CP036532_1_1636597_1637436.
- H+ + Phosphoenolpyruvate + GDP -> Pyruvate + GTP in the cytosol. GTP:pyruvate 2-O-phosphotransferase (EC 2.7.1.40), encoded by NZ_CP036532_1_2995256_2993856.
- H+ + Phosphoenolpyruvate + CDP -> Pyruvate + CTP in the cytosol. CTP:pyruvate 2-O-phosphotransferase (EC 2.7.1.40), encoded by NZ_CP036532_1_2995256_2993856.
- H+ + UDP + Phosphoenolpyruvate -> Pyruvate + UTP in the cytosol. UTP:pyruvate 2-O-phosphotransferase (EC 2.7.1.40), encoded by NZ_CP036532_1_2995256_2993856.
- H+ + Phosphoenolpyruvate + IDP -> Pyruvate + ITP in the cytosol. ITP:pyruvate 2-O-phosphotransferase (EC 2.7.1.40), encoded by NZ_CP036532_1_2995256_2993856.
- H+ + Phosphoenolpyruvate + dADP -> Pyruvate + dATP in the cytosol. dATP:pyruvate 2-O-phosphotransferase (EC 2.7.1.40), encoded by NZ_CP036532_1_2995256_2993856.
- H+ + Phosphoenolpyruvate + dGDP -> Pyruvate + dGTP in the cytosol. dGTP:pyruvate 2-O-phosphotransferase (EC 2.7.1.40), encoded by NZ_CP036532_1_2995256_2993856.
- H+ + Phosphoenolpyruvate + NDP -> Pyruvate + NTP in the cytosol. NTP:pyruvate O2-phosphotransferase (EC 2.7.1.40), encoded by NZ_CP036532_1_2995256_2993856.
- H2O + DPG -> Phosphate + 2 H+ + 3-Phosphoglycerate in the cytosol. 2,3-bisphospho-D-glycerate 2-phosphohydrolase (EC 5.4.2.11, 3.1.3.13), encoded by NZ_CP036532_1_265936_265319.
- 2-Phospho-D-glycerate <-> 3-Phosphoglycerate in the cytosol. 2-Phospho-D-glycerate 2,3-phosphomutase (EC 5.4.2.11, 3.1.3.13), encoded by NZ_CP036532_1_265936_265319.
- beta-D-Glucose + ATP -> H+ + ADP + beta-D-Glucose 6-phosphate in the cytosol. ATP:beta-D-glucose 6-phosphotransferase (EC 2.7.1.1, 2.7.1.2), encoded by NZ_CP036532_1_269637_268708.
- NAD + 3-Mercaptolactate <-> H+ + NADH + Mercaptopyruvate in the cytosol. 3-Mercaptolactate:NAD+ oxidoreductase (EC 1.1.1.27), encoded by NZ_CP036532_1_1636597_1637436.
- 3-Phospho-D-erythronate <-> H2O + Phosphoenol-4-deoxy-3-tetrulosonate in the cytosol. 3-Phospho-D-erythronate hydro-lyase (EC 4.2.1.11), encoded by NZ_CP036532_1_1805867_1807093.
- ATP + ALPHA-D-GLUCOSE -> H+ + ADP + 6-O-phosphonato-alpha-D-glucopyranose in the cytosol. ATP:alpha-D-glucose 6-phosphotransferase (EC 2.7.1.1, 2.7.1.2), encoded by NZ_CP036532_1_269637_268708.
- 6-O-phosphonato-alpha-D-glucopyranose <-> 6-O-phosphonato-beta-D-fructofuranose in the cytosol. alpha-D-Glucose 6-phosphate ketol-isomerase (EC 5.3.1.9), encoded by NZ_CP036532_1_778267_776726.
- L-ribulose-5-phosphate <-> L-Xylulose 5-phosphate in the cytosol. Ribulose Phosphate 3 Epimerase (EC 5.1.3.1), encoded by NZ_CP036532_1_2111426_2112076.

Genes: NZ_CP036532_1_2995256_2993856, NZ_CP036532_1_269637_268708, NZ_CP036532_1_2401420_2402550, NZ_CP036532_1_1805867_1807093, NZ_CP036532_1_1636597_1637436, NZ_CP036532_1_778267_776726, NZ_CP036532_1_2954053_2953058, NZ_CP036532_1_2956097_2954160, NZ_CP036532_1_2951948_2950764, NZ_CP036532_1_265936_265319, NZ_CP036532_1_2111426_2112076, NZ_CP036532_1_3389659_3390306

Subsystem: BIFIDOSHUNT2